# Predicted complex FAM89B-SPRR3
Organism: Homo sapiens
Complex Portal accession: CPX-25512

Components:
FAM89B (Leucine repeat adapter protein 25, UniProt Q8N5H3)
SPRR3 (Small proline-rich protein 3, UniProt Q9UBC9)

hu.MAP: huMAP3_05149.1
Evidence: machine learning method evidence used in automatic assertion (ECO:0008004)